Pathway: Peptidoglycan biosynthesis - Ornithinimicrobium faecis
KEGG pathway ofa00550
Organism: Ornithinimicrobium faecis (Prokaryotes > Bacteria > Actinomycetota > Ornithinimicrobium)
The steps and any description are KEGG's general ones. This genome's genes are matched to them by orthology.
Class: Metabolism > Glycan biosynthesis and metabolism

Peptidoglycan is a macromolecule made of long aminosugar strands cross-linked by short peptides. It forms the cell wall in bacteria surrounding the cytoplasmic membrane. The glycan strands are typically comprised of repeating N-acetylglucosamine (GlcNAc) and N-acetylmuramic acid (MurNAc) disaccharides. Each MurNAc is linked to a peptide of three to five amino acid residues. Disaccharide subunits are first assembled on the cytoplasmic side of the bacterial membrane on a polyisoprenoid anchor (lipid I and II). Polymerization of disaccharide subunits by transglycosylases and cross-linking of glycan strands by transpeptidases occur on the other side of the membrane. Bacterial cell wall biosynthesis inhibitors form a major class of antibiotics.

Reactions:
  UDP-N-acetyl-alpha-D-glucosamine => UDP-N-acetyl-3-(1-carboxyvinyl)-D-glucosamine. Phosphoenolpyruvate + UDP-N-acetyl-alpha-D-glucosamine <=> UDP-N-acetyl-3-(1-carboxyvinyl)-D-glucosamine + Orthophosphate (R00660, EC 2.5.1.7). Catalysed by UDP-N-acetylglucosamine 1-carboxyvinyltransferase: murA (NF556_03145), NF556_09510.
  UDP-N-acetyl-3-(1-carboxyvinyl)-D-glucosamine => UDP-N-acetylmuramate. UDP-N-acetylmuramate + NAD+ <=> UDP-N-acetyl-3-(1-carboxyvinyl)-D-glucosamine + NADH + H+ (R03191, EC 1.3.1.98). Catalysed by UDP-N-acetylmuramate dehydrogenase: NF556_04295.
  UDP-N-acetylmuramate => UDP-N-acetylmuramoyl-L-alanine. ATP + UDP-N-acetylmuramate + L-Alanine <=> ADP + Orthophosphate + UDP-N-acetylmuramoyl-L-alanine (R03193, EC 6.3.2.8). Catalysed by UDP-N-acetylmuramate--alanine ligase: murC (NF556_07505).
  UDP-N-acetylmuramoyl-L-alanine => UDP-N-acetylmuramoyl-L-alanyl-D-glutamate. ATP + UDP-N-acetylmuramoyl-L-alanine + D-Glutamate <=> ADP + Orthophosphate + UDP-N-acetylmuramoyl-L-alanyl-D-glutamate (R02783, EC 6.3.2.9). Catalysed by UDP-N-acetylmuramoylalanine--D-glutamate ligase: murD (NF556_07490).
  UDP-N-acetylmuramoyl-L-alanyl-gamma-D-glutamyl-L-lysine + D-Alanyl-D-alanine => UDPMurNAc(oyl-L-Ala-D-gamma-Glu-L-Lys-D-Ala-D-Ala). ATP + UDP-N-acetylmuramoyl-L-alanyl-gamma-D-glutamyl-L-lysine + D-Alanyl-D-alanine <=> ADP + Orthophosphate + UDPMurNAc(oyl-L-Ala-D-gamma-Glu-L-Lys-D-Ala-D-Ala) (R04573, EC 6.3.2.10). Catalysed by UDP-N-acetylmuramoyl-tripeptide--D-alanyl-D-alanine ligase: NF556_07480.
  UDPMurNAc(oyl-L-Ala-D-gamma-Glu-L-Lys-D-Ala-D-Ala) + di-trans,poly-cis-Undecaprenyl phosphate => MurAc(oyl-L-Ala-D-gamma-Glu-L-Lys-D-Ala-D-Ala)-diphospho-undecaprenol. UDPMurNAc(oyl-L-Ala-D-gamma-Glu-L-Lys-D-Ala-D-Ala) + di-trans,poly-cis-Undecaprenyl phosphate <=> UMP + MurAc(oyl-L-Ala-D-gamma-Glu-L-Lys-D-Ala-D-Ala)-diphospho-undecaprenol (R05629, EC 2.7.8.13). Catalysed by phospho-N-acetylmuramoyl-pentapeptide-transferase: mraY (NF556_07485), mraY (NF556_13045).
  MurAc(oyl-L-Ala-D-gamma-Glu-L-Lys-D-Ala-D-Ala)-diphospho-undecaprenol => Undecaprenyl-diphospho-N-acetylmuramoyl-(N-acetylglucosamine)-L-alanyl-gamma-D-glutamyl-L-lysyl-D-alanyl-D-alanine. MurAc(oyl-L-Ala-D-gamma-Glu-L-Lys-D-Ala-D-Ala)-diphospho-undecaprenol + UDP-N-acetyl-alpha-D-glucosamine <=> Undecaprenyl-diphospho-N-acetylmuramoyl-(N-acetylglucosamine)-L-alanyl-gamma-D-glutamyl-L-lysyl-D-alanyl-D-alanine + UDP (R05662, EC 2.4.1.227). Catalysed by UDP-N-acetylglucosamine--N-acetylmuramyl-(pentapeptide) pyrophosphoryl-undecaprenol N-acetylglucosamine transferase: murG (NF556_07500).
  Undecaprenyl-diphospho-N-acetylmuramoyl-(N-acetylglucosamine)-L-alanyl-gamma-D-glutamyl-L-lysyl-D-alanyl-D-alanine => Undecaprenyl-diphospho-N-acetylmuramoyl-(N-acetylglucosamine)-L-alanyl-D-isoglutaminyl-L-lysyl-D-alanyl-D-alanine. ATP + Undecaprenyl-diphospho-N-acetylmuramoyl-(N-acetylglucosamine)-L-alanyl-gamma-D-glutamyl-L-lysyl-D-alanyl-D-alanine + Ammonia <=> ADP + Orthophosphate + Undecaprenyl-diphospho-N-acetylmuramoyl-(N-acetylglucosamine)-L-alanyl-D-isoglutaminyl-L-lysyl-D-alanyl-D-alanine (R05030, EC 6.3.5.13). Catalysed by lipid II isoglutaminyl synthase (glutamine-hydrolysing): NF556_14405; lipid II isoglutaminyl synthase (glutamine-hydrolysing): NF556_14410.
  UDP-N-acetylmuramoyl-L-alanyl-D-glutamate => UDP-N-acetylmuramoyl-L-alanyl-gamma-D-glutamyl-meso-2,6-diaminopimelate. ATP + UDP-N-acetylmuramoyl-L-alanyl-D-glutamate + meso-2,6-Diaminoheptanedioate <=> ADP + Orthophosphate + UDP-N-acetylmuramoyl-L-alanyl-gamma-D-glutamyl-meso-2,6-diaminopimelate (R02788, EC 6.3.2.13). Catalysed by UDP-N-acetylmuramoyl-L-alanyl-D-glutamate--2,6-diaminopimelate ligase: NF556_00950.
  UDP-N-acetylmuramoyl-L-alanyl-gamma-D-glutamyl-meso-2,6-diaminopimelate + D-Alanyl-D-alanine => UDP-N-acetylmuramoyl-L-alanyl-D-glutamyl-6-carboxy-L-lysyl-D-alanyl-D-alanine. ATP + UDP-N-acetylmuramoyl-L-alanyl-gamma-D-glutamyl-meso-2,6-diaminopimelate + D-Alanyl-D-alanine <=> ADP + Orthophosphate + UDP-N-acetylmuramoyl-L-alanyl-D-glutamyl-6-carboxy-L-lysyl-D-alanyl-D-alanine (R04617, EC 6.3.2.10). Catalysed by UDP-N-acetylmuramoyl-tripeptide--D-alanyl-D-alanine ligase: NF556_07480.
  UDP-N-acetylmuramoyl-L-alanyl-D-glutamyl-6-carboxy-L-lysyl-D-alanyl-D-alanine + di-trans,poly-cis-Undecaprenyl phosphate => Undecaprenyl-diphospho-N-acetylmuramoyl-L-alanyl-D-glutamyl-meso-2,6-diaminopimeloyl-D-alanyl-D-alanine. UDP-N-acetylmuramoyl-L-alanyl-D-glutamyl-6-carboxy-L-lysyl-D-alanyl-D-alanine + di-trans,poly-cis-Undecaprenyl phosphate <=> UMP + Undecaprenyl-diphospho-N-acetylmuramoyl-L-alanyl-D-glutamyl-meso-2,6-diaminopimeloyl-D-alanyl-D-alanine (R05630, EC 2.7.8.13). Catalysed by phospho-N-acetylmuramoyl-pentapeptide-transferase: mraY.
  Undecaprenyl-diphospho-N-acetylmuramoyl-L-alanyl-D-glutamyl-meso-2,6-diaminopimeloyl-D-alanyl-D-alanine => Undecaprenyl-diphospho-N-acetylmuramoyl-(N-acetylglucosamine)-L-alanyl-D-glutamyl-meso-2,6-diaminopimeloyl-D-alanyl-D-alanine. Undecaprenyl-diphospho-N-acetylmuramoyl-L-alanyl-D-glutamyl-meso-2,6-diaminopimeloyl-D-alanyl-D-alanine + UDP-N-acetyl-alpha-D-glucosamine <=> Undecaprenyl-diphospho-N-acetylmuramoyl-(N-acetylglucosamine)-L-alanyl-D-glutamyl-meso-2,6-diaminopimeloyl-D-alanyl-D-alanine + UDP (R05032, EC 2.4.1.227). Catalysed by UDP-N-acetylglucosamine--N-acetylmuramyl-(pentapeptide) pyrophosphoryl-undecaprenol N-acetylglucosamine transferase: murG.
  UDP-N-acetyl-3-(1-carboxyvinyl)-D-glucosamine => UDP-N-acetylmuramate. UDP-N-acetylmuramate + NADP+ <=> UDP-N-acetyl-3-(1-carboxyvinyl)-D-glucosamine + NADPH + H+ (R03192, EC 1.3.1.98). Catalysed by UDP-N-acetylmuramate dehydrogenase: NF556_04295.
  D-Alanine <=> D-Alanyl-D-alanine. ATP + 2 D-Alanine <=> ADP + Orthophosphate + D-Alanyl-D-alanine (R01150, EC 6.3.2.4). Catalysed by D-alanine-D-alanine ligase: NF556_13460.
  trans,trans-Farnesyl diphosphate => di-trans,poly-cis-Undecaprenyl diphosphate. trans,trans-Farnesyl diphosphate + 8 Isopentenyl diphosphate <=> di-trans,poly-cis-Undecaprenyl diphosphate + 8 Diphosphate (R06447, EC 2.5.1.31). Catalysed by undecaprenyl diphosphate synthase: NF556_12640.
  di-trans,poly-cis-Undecaprenyl diphosphate => di-trans,poly-cis-Undecaprenyl phosphate. di-trans,poly-cis-Undecaprenyl diphosphate + H2O <=> di-trans,poly-cis-Undecaprenyl phosphate + Orthophosphate (R05627, EC 3.6.1.27). Catalysed by undecaprenyl-diphosphatase: NF556_15030.

Other genes on the map:
  NF556_07475: penicillin-binding protein 2 [K03587; EC 3.4.16.4]
  NF556_00390: FtsW/RodA/SpoVE family cell cycle protein [K03588; EC 2.4.99.28]
  NF556_07495: putative lipid II flippase FtsW [K03588; EC 2.4.99.28]
  NF556_00385: penicillin-binding protein 2 [K05364]
  mrdA (NF556_14995): (GenBank) penicillin-binding protein 2 [K05515; EC 3.4.16.4]
  rodA (NF556_12985): (GenBank) rod shape-determining protein RodA [K05837; EC 2.4.99.28]
  NF556_18735: D-alanyl-D-alanine carboxypeptidase [K07259; EC 3.4.16.4, 3.4.21.-]
  NF556_14555: M15 family metallopeptidase [K07260; EC 3.4.17.14]
  NF556_15800: M15 family metallopeptidase [K07260; EC 3.4.17.14]
